Pentose and glucuronate interconversions - Stenotrophomonas aracearum
KEGG pathway sarc00040
Organism: Stenotrophomonas aracearum (Prokaryotes > Bacteria > other Gammaproteobacteria > Stenotrophomonas)
Genes are placed on KEGG's reference pathway by orthology. The organism may not use every step.
Only part of this genome's gene assignments is listed here.
Class: Metabolism > Carbohydrate metabolism

[Reactions]
- D-Xylulose <=> D-Xylulose 5-phosphate. ATP + D-Xylulose <=> ADP + D-Xylulose 5-phosphate (R01639, EC 2.7.1.17). Catalysed by xylulokinase: xylB (PDM28_10035).
- D-Glucose 1-phosphate => UDP-glucose. UTP + D-Glucose 1-phosphate <=> Diphosphate + UDP-glucose (R00289, EC 2.7.7.9). Catalysed by UTP--glucose-1-phosphate uridylyltransferase: galU (PDM28_08045).
- D-Xylose <=> D-Xylulose (R01432, EC 5.3.1.5). Catalysed by xylose isomerase: xylA (PDM28_10030).
- 2-Dehydro-3-deoxy-D-gluconate <=> (4S)-4,6-Dihydroxy-2,5-dioxohexanoate. 2-Dehydro-3-deoxy-D-gluconate + NAD+ <=> (4S)-4,6-Dihydroxy-2,5-dioxohexanoate + NADH + H+ (R01542, EC 1.1.1.127). Catalysed by 2-dehydro-3-deoxy-D-gluconate 5-dehydrogenase: kduD (PDM28_00510).
- D-Ribulose 5-phosphate <=> D-Xylulose 5-phosphate (R01529, EC 5.1.3.1). Catalysed by ribulose-phosphate 3-epimerase: rpe (PDM28_17560).
